Glycine and Serine Metabolism in Saccharomonospora azurea NA 128
Subsystem of EMBL GEMs Saccharomonospora azurea NA 128, a genome-scale metabolic model of Saccharomonospora azurea NA 128. It holds 9 reactions and 15 genes.
The model file names no subsystems; reactions are grouped by the subsystem or pathway that their identifiers have in BiGG, VMH, KEGG or MetaCyc, so a group may be only a fragment of its pathway.

reaction | equation | compartment | EC | gene rule | PMID
D-serine dehydrogenase | NADP+ + D-Serine <-> 2-Aminomalonate semialdehyde + H+ + NADPH | cytosol | - | WP_005442989.1 | -
L-serine dehydrogenase | NADP+ + L-Serine <-> 2-Aminomalonate semialdehyde + H+ + NADPH | cytosol | 1.1.1.276 | WP_005442989.1 | -
Glycerate kinase | ATP + (R)-Glycerate -> D-Glycerate 2-phosphate + ADP + H+ | cytosol | 2.7.1.31 | WP_005444689.1 | -
Phosphoglycerate dehydrogenase | 3-Phospho-D-glycerate + NAD+ -> 3-Phosphohydroxypyruvate + H+ + NADH | cytosol | 1.1.1.95 | WP_005437422.1 or WP_005440979.1 or WP_005444086.1 | -
Phosphoserine transaminase | 3-Phosphohydroxypyruvate + L-Glutamate -> 2-Oxoglutarate + O-Phospho-L-serine | cytosol | 2.6.1.52 | WP_005441320.1 | -
Phosphoserine phosphatase (L-serine) | H2O + O-Phospho-L-serine -> Phosphate + L-Serine | cytosol | 3.1.3.3 | WP_005440456.1 or WP_005440964.1 or WP_005443015.1 | -
Glycine hydroxymethyltransferase, reversible | L-Serine + 5,6,7,8-Tetrahydrofolate <-> Glycine + H2O + 5,10-Methylenetetrahydrofolate | cytosol | 2.1.2.1 | WP_005437931.1 or WP_005444746.1 | -
L-serine deaminase | L-Serine -> Ammonium + Pyruvate | cytosol | 4.3.1.19 | WP_005440941.1 or WP_005442042.1 or WP_040927820.1 | -
L-threonine dehydrogenase | NAD+ + L-Threonine -> L-2-Amino-3-oxobutanoate + H+ + NADH | cytosol | 1.1.1.103 | WP_005443954.1 | -

Genes: WP_005442989.1, WP_005437931.1, WP_005444746.1, WP_005444689.1, WP_005437422.1, WP_005440979.1, WP_005444086.1, WP_005441320.1, WP_005440456.1, WP_005440964.1, WP_005443015.1, WP_005440941.1, WP_005442042.1, WP_040927820.1, WP_005443954.1